MapMan bin: Multi-process regulation > phosphatidylinositol and inositol phosphate system > degradation > SAC phosphoinositide phosphatase activities > SAC-group-II  phosphoinositide 3-/4-phosphatase
Species: Sequoiadendron giganteum
Database: MapMan bin assignment (PLAZA 5.0)
Identifier: 27.5.2.7.2
Parent bin: Multi-process regulation > phosphatidylinositol and inositol phosphate system > degradation > SAC phosphoinositide phosphatase activities

Genes assigned to this bin (2):
- SEGI_19241
- SEGI_20121
